# Cyanoamino acid metabolism - Microlunatus sp. Gsoil 973
KEGG pathway micg00460
Organism: Microlunatus sp. Gsoil 973 (Prokaryotes > Bacteria > Actinomycetota > Microlunatus)
Genes are placed on KEGG's reference pathway by orthology. The organism may not use every step.
Class: Metabolism > Metabolism of other amino acids

## Reactions
- L-Asparagine => L-Aspartate. L-Asparagine + H2O <=> L-Aspartate + Ammonia (R00485, EC 3.5.1.1). Catalysed by L-asparaginase / beta-aspartyl-peptidase: GJV80_09415.
- 3-Cyano-L-alanine => gamma-Glutamyl-beta-cyanoalanine. 3-Cyano-L-alanine + L-Glutamate <=> gamma-Glutamyl-beta-cyanoalanine + H2O (R03970, EC 2.3.2.2). Catalysed by gamma-glutamyltranspeptidase / glutathione hydrolase: GJV80_02425.
- 3-Aminopropiononitrile => gamma-Glutamyl-beta-aminopropiononitrile. 3-Aminopropiononitrile + L-Glutamate <=> gamma-Glutamyl-beta-aminopropiononitrile + H2O (R03971, EC 2.3.2.2). Catalysed by gamma-glutamyltranspeptidase / glutathione hydrolase: GJV80_02425.
- Dhurrin => (S)-4-Hydroxymandelonitrile. Dhurrin + H2O <=> (S)-4-Hydroxymandelonitrile + beta-D-Glucose (R10035, EC 3.2.1.21). Catalysed by beta-glucosidase: GJV80_19275; beta-glucosidase: GJV80_03855.
- Glycine <=> L-Serine. 5,10-Methylenetetrahydrofolate + Glycine + H2O <=> Tetrahydrofolate + L-Serine (R00945, EC 2.1.2.1). Catalysed by glycine hydroxymethyltransferase: GJV80_13875.
- Prunasin => Mandelonitrile. Prunasin + H2O <=> Mandelonitrile + D-Glucose (R02558, EC 3.2.1.21). Catalysed by beta-glucosidase: GJV80_19275; beta-glucosidase: GJV80_03855.
- Amygdalin => Prunasin. Prunasin + D-Glucose <=> Amygdalin + H2O (R02985, EC 3.2.1.21). Catalysed by beta-glucosidase: GJV80_19275; beta-glucosidase: GJV80_03855.
- Lotaustralin => (2R)-2-Hydroxy-2-methylbutanenitrile. Lotaustralin + H2O <=> (2R)-2-Hydroxy-2-methylbutanenitrile + beta-D-Glucose (R10039, EC 3.2.1.21). Catalysed by beta-glucosidase: GJV80_19275; beta-glucosidase: GJV80_03855.
- Linamarin => Acetone cyanohydrin. Linamarin + H2O <=> Acetone cyanohydrin + beta-D-Glucose (R10040, EC 3.2.1.21). Catalysed by beta-glucosidase: GJV80_19275; beta-glucosidase: GJV80_03855.
